A0A8I6AKB6
Organism: Rattus norvegicus (translated from human by orthology)
Evidence: text mining, prediction, high-throughput screens or automatic expansion of pathway diagrams; not curated as such by hand
Identifier: A0A8I6AKB6

Text-mined or predicted regulation:
1. Transcription factors without a cited paper, each regulates transcription of A0A8I6AKB6: A0A8I5ZMQ8, Egr1 [PAZAR, DoRothEA confidence D]